XMP biosynthesis via de novo pathway in Corynebacterium gerontici

Class: Purine metabolism. Proteins placed by automatic annotation (unreviewed entries).

Sub-pathway: XMP from IMP
Step 1 of 1: IMP dehydrogenase (EC 1.1.1.205). Genes: guaB (CGERO_08670, A0A3G6J1U9)
  IMP + NAD(+) + H2O = XMP + NADH + H(+) [RHEA:11708]
